Pyruvate metabolism - Streptomyces explomaris
KEGG pathway sexp00620
Organism: Streptomyces explomaris (Prokaryotes > Bacteria > Actinomycetota > Streptomyces)
Projected from a reference pathway through KEGG orthologs, so not all of it need apply to this organism.
Only part of this genome's gene assignments is listed here.
Class: Metabolism > Carbohydrate metabolism

C4-dicarboxylic acid cycle, NADP - malic enzyme type (module M00172, partly present):
1. Phosphoenolpyruvate => Oxaloacetate. Orthophosphate + Oxaloacetate <=> H2O + Phosphoenolpyruvate + CO2 (R00345, EC 4.1.1.31). Catalysed by phosphoenolpyruvate carboxylase: ppc (SLV14_004822).
2. Oxaloacetate <=> (S)-Malate. Reaction R00343.
3. (S)-Malate <=> Pyruvate + CO2. Reaction R00216.
4. Pyruvate <=> Phosphoenolpyruvate. ATP + Pyruvate + Orthophosphate <=> AMP + Phosphoenolpyruvate + Diphosphate (R00206, EC 2.7.9.1). Catalysed by pyruvate, orthophosphate dikinase: ppdK (SLV14_005413).

Further reactions:
- Pyruvate + Thiamin diphosphate => 2-(alpha-Hydroxyethyl)thiamine diphosphate. Pyruvate + Thiamin diphosphate <=> 2-(alpha-Hydroxyethyl)thiamine diphosphate + CO2 (R00014, EC 1.2.4.1). Catalysed by pyruvate dehydrogenase E1 component: aceE (SLV14_005529), aceE (SLV14_005745).
- 2-(alpha-Hydroxyethyl)thiamine diphosphate + Enzyme N6-(lipoyl)lysine <=> [Dihydrolipoyllysine-residue acetyltransferase] S-acetyldihydrolipoyllysine + Thiamin diphosphate (R03270, EC 1.2.4.1). Catalysed by pyruvate dehydrogenase E1 component: aceE.
- [Dihydrolipoyllysine-residue acetyltransferase] S-acetyldihydrolipoyllysine <=> Acetyl-CoA + Enzyme N6-(dihydrolipoyl)lysine. Acetyl-CoA + Enzyme N6-(dihydrolipoyl)lysine <=> CoA + [Dihydrolipoyllysine-residue acetyltransferase] S-acetyldihydrolipoyllysine (R02569, EC 2.3.1.12). Catalysed by pyruvate dehydrogenase E2 component (dihydrolipoyllysine-residue acetyltransferase): sucB (SLV14_005747).
- Acetyl-CoA <=> Acetyl phosphate. Acetyl-CoA + Orthophosphate <=> CoA + Acetyl phosphate (R00230, EC 2.3.1.8). Catalysed by phosphate acetyltransferase: pta (SLV14_002419).
- Phosphoenolpyruvate => Pyruvate. ATP + Pyruvate <=> ADP + Phosphoenolpyruvate (R00200, EC 2.7.1.40). Catalysed by pyruvate kinase: pyk (SLV14_002421), pyk (SLV14_005930).
- Acetyl phosphate => Acetate. Acetyl phosphate + H2O <=> Acetate + Orthophosphate (R00317, EC 3.6.1.7). Catalysed by acylphosphatase: SLV14_002248.
- Acetate <=> Acetyl adenylate. ATP + Acetate <=> Diphosphate + Acetyl adenylate (R00316, EC 6.2.1.1). Catalysed by acetyl-CoA synthetase: acs (SLV14_003669).
- Acetyl adenylate <=> Acetyl-CoA. Acetyl adenylate + CoA <=> AMP + Acetyl-CoA (R00236, EC 6.2.1.1). Catalysed by acetyl-CoA synthetase: acs.
- Acetyl-CoA => (S)-Malate. (S)-Malate + CoA <=> Acetyl-CoA + H2O + Glyoxylate (R00472, EC 2.3.3.9). Catalysed by malate synthase: aceB (SLV14_001632), aceB (SLV14_001918).
- (R)-Lactate <=> Pyruvate. (R)-Lactate + NAD+ <=> Pyruvate + NADH + H+ (R00704, EC 1.1.1.28). Catalysed by D-lactate dehydrogenase: SLV14_005805.
- Phosphoenolpyruvate => Pyruvate. Nucleoside triphosphate + Pyruvate <=> NDP + Phosphoenolpyruvate (R02320, EC 2.7.1.40). Catalysed by pyruvate kinase: pyk.

Modules complete in this genome:
- Phosphate acetyltransferase-acetate kinase pathway, acetyl-CoA => acetate (M00579)
